UDP-N-acetylgalactosamine biosynthesis

Organism: Oryza nivara
Source: Plant Reactome R-ONI-1119386; GO: UDP-N-acetylgalactosamine biosynthetic process (GO:0019277)

Inferred computationally, by protein orthology, from the curated rice pathway; names of forms and residue numbers follow that pathway's proteins.

Parent pathway: Secondary metabolism

Steps in order:

Step 1: Glucosamine-phosphate N-acetyltransferase
Reaction: Ac-CoA + GlcN6P -> CoA-SH + AcGlcN6P
Takes place in: cytosol
Enzyme or catalyst: glucosamine 6-phosphate N-acetyltransferase, glucosamine 6-phosphate N-acetyltransferase activity (EC 2.3.1.4)
Where:
  Ac-CoA = acetyl-CoA(4-)
  GlcN6P = alpha-D-glucosamine 6-phosphate(1-)
  CoA-SH = coenzyme A(4-)
  AcGlcN6P = N-acetyl-D-glucosamine 6-phosphate(2-)
  glucosamine 6-phosphate N-acetyltransferase = any of ONIVA08G17490, ONIVA02G33080
Leads to: step 2

Step 2: Phosphoacetylglucosamine mutase
Reaction: AcGlcN6P -> AcGlcN1P
Takes place in: cytosol
Enzyme or catalyst: ONIVA07G05150, phosphoacetylglucosamine mutase activity (EC 5.4.2.3)
Where:
  AcGlcN1P = N-acetyl-alpha-D-glucosamine 1-phosphate(2-)

Members (3): ONIVA02G33080, ONIVA07G05150, ONIVA08G17490